Organism: Fragaria vesca
Source: MapMan bin assignment (PLAZA 5.0)

Nuclear-encoded organellar (3):
FvH4_4g28970 FvH4_1g00590 FvH4_6g46120

Plastid-encoded (PEP) complex (24):
FvH4_4g35001, FvH4_7g26501, FvH4_6g29200, FvH4_3g05000, FvH4_5g16180, FvH4_7g32020, FvH4_3g36950, FvH4_3g12060, FvH4_3g13130, FvH4_4g29720, FvH4_4g34960, FvH4_5g23620, FvH4_2g27850, FvH4_7g32910, FvH4_6g42600, FvH4_5g07670, FvH4_6g01350, FvH4_6g12350, FvH4_7g03410, FvH4_4g00470, FvH4_2g17800, FvH4_4g37110, FvH4_5g02610, FvH4_6g12270

MapMan bin: RNA biosynthesis > organelle machinery > RNA polymerase activities
Identifier: 15.6.1
Parent bin: RNA biosynthesis > organelle machinery
Child terms with annotated genes: RNA biosynthesis > organelle machinery > RNA polymerase activities > nuclear-encoded organellar RNA polymerase (NEP) (3); RNA biosynthesis > organelle machinery > RNA polymerase activities > plastid-encoded RNA polymerase (PEP) complex (24)
